Pathway: Carbapenem biosynthesis - Bordetella trematum
KEGG pathway btrm00332
Organism: Bordetella trematum (Prokaryotes > Bacteria > Betaproteobacteria > Bordetella)
Derived from the reference map by orthology, which does not show that the pathway is active here.
Only part of this genome's gene assignments is listed here.
Class: Metabolism > Biosynthesis of other secondary metabolites

Reactions
L-Glutamate => L-Glutamyl 5-phosphate. ATP + L-Glutamate <=> ADP + L-Glutamyl 5-phosphate (R00239, EC 2.7.2.11). Catalysed by glutamate 5-kinase: proB (SAMEA390648701494).
L-Glutamyl 5-phosphate => L-Glutamate 5-semialdehyde. L-Glutamate 5-semialdehyde + Orthophosphate + NADP+ <=> L-Glutamyl 5-phosphate + NADPH + H+ (R03313, EC 1.2.1.41). Catalysed by glutamate-5-semialdehyde dehydrogenase: proA_6 (SAMEA390648704201).
